Pathway: Cell cycle - Caulobacter - Rickettsia australis
KEGG pathway rau04112
Organism: Rickettsia australis (Prokaryotes > Bacteria > Alphaproteobacteria > Rickettsia)
Genes are placed on KEGG's reference pathway by orthology. The organism may not use every step.
Class: Cellular Processes > Cell growth and death

Interactions and regulation (reference wiring, genes placed by orthology)
MC5_06420 [pleC] activates pleD by phosphorylation.
dnaA induces expression of MC5_03930 [dnaB].
The complex of clpP + clpX inhibits MC5_00750 [ctrA].
MC5_00750 [ctrA] induces expression of MC5_02755 [ftsZ], MC5_06270 [ftsA], MC5_05035 [ftsW], murG and pleD.

Genes
MC5_04710: ATP-dependent protease La [K01338; EC 3.4.21.53]
clpP (MC5_04275): ATP-dependent Clp protease proteolytic subunit [K01358; EC 3.4.21.92]
dnaA (MC5_03285): chromosomal replication initiation protein [K02313]
MC5_03930: replicative DNA helicase [K02314; EC 5.6.2.3]
pleD (MC5_06360): response regulator PleD [K02488; EC 2.7.7.65]
murG (MC5_05030): undecaprenyldiphospho-muramoylpentapeptide beta-N-acetylglucosaminyltransferase [K02563; EC 2.4.1.227]
MC5_02755: cell division protein FtsZ [K03531]
clpX (MC5_02450): ATP-dependent protease ATP-binding subunit ClpX [K03544]
MC5_05035: cell division protein FtsW [K03588; EC 2.4.99.28]
MC5_06270: cell division protein FtsA [K03590]
MC5_01100: aspartyl protease family protein [K06985]
MC5_06420: histidine kinase sensor protein [K07716; EC 2.7.13.3]
MC5_07025: zinc metalloprotease [K11749; EC 3.4.24.-]
MC5_00750: transcriptional activator protein CzcR [K13584]
